Organism: Natrinema salaciae. Proteins placed by automatic annotation (unreviewed entries).

Sub-pathway: chorismate from D-erythrose 4-phosphate and phosphoenolpyruvate
Step 3 of 7: 3-dehydroquinate dehydratase (EC 4.2.1.10). Genes: aroD (SAMN04489841_4110, A0A1H9Q7P5)
  3-dehydroquinate = 3-dehydroshikimate + H2O [RHEA:21096]
Step 4 of 7: shikimate dehydrogenase (NADP(+)) (EC 1.1.1.25). Genes: aroE (SAMN04489841_4161, A0A1H9QBY3)
  shikimate + NADP(+) = 3-dehydroshikimate + NADPH + H(+) [RHEA:17737]
Step 5 of 7: shikimate kinase (EC 2.7.1.71). Genes: aroK (SAMN04489841_0225, A0A1H8ZNX2)
  shikimate + ATP = 3-phosphoshikimate + ADP + H(+) [RHEA:13121]
Step 6 of 7: 3-phosphoshikimate 1-carboxyvinyltransferase (EC 2.5.1.19). Genes: aroA (SAMN04489841_1919, A0A1H9GKY3)
  3-phosphoshikimate + phosphoenolpyruvate = 5-O-(1-carboxyvinyl)-3-phosphoshikimate + phosphate [RHEA:21256]
Step 7 of 7: chorismate synthase (EC 4.2.3.5). Genes: aroC (SAMN04489841_1911, A0A1H9GK62)
  5-O-(1-carboxyvinyl)-3-phosphoshikimate = chorismate + phosphate [RHEA:21020]

Pathway: chorismate biosynthesis (metabolic intermediate biosynthesis) in Natrinema salaciae.
